Pathway: Starch and sucrose metabolism - Streptomyces leeuwenhoekii
KEGG pathway sle00500
Organism: Streptomyces leeuwenhoekii (Prokaryotes > Bacteria > Actinomycetota > Streptomyces)
Derived from the reference map by orthology, which does not show that the pathway is active here.
Class: Metabolism > Carbohydrate metabolism

Trehalose biosynthesis, D-glucose-1P => trehalose (module M00565, partly present)
1. D-Glucose 1-phosphate => ADP-glucose. ATP + D-Glucose 1-phosphate <=> Diphosphate + ADP-glucose (R00948, EC 2.7.7.27). Catalysed by glucose-1-phosphate adenylyltransferase: sle_07310.
2. ADP-glucose => Amylose. Reaction R02421. No gene is listed for this step.
3. Amylose <=> Starch (R02110, EC 2.4.1.18). Catalysed by 1,4-alpha-glucan branching enzyme: sle_22170, sle_65320.
4. Starch => Maltodextrin. Starch + n H2O <=> (n+1) Maltodextrin (R11261, EC 3.2.1.68). Catalysed by isoamylase: sle_15940, sle_22080, sle_65380.
5. Maltodextrin <=> 1-alpha-D-[(1->4)-alpha-D-Glucosyl](n-1)-alpha-D-glucopyranoside (R01824, EC 5.4.99.15). Catalysed by (1->4)-alpha-D-glucan 1-alpha-D-glucosylmutase: sle_15960.
6. 1-alpha-D-[(1->4)-alpha-D-Glucosyl](n-1)-alpha-D-glucopyranoside => alpha,alpha-Trehalose. 1-alpha-D-[(1->4)-alpha-D-Glucosyl](n-1)-alpha-D-glucopyranoside + H2O <=> alpha,alpha-Trehalose + Maltodextrin (R11256, EC 3.2.1.141). Catalysed by maltooligosyltrehalose trehalohydrolase: sle_16020.

Glycogen degradation, glycogen => glucose-6P (module M00855, partly present)
1. Starch => D-Glucose 1-phosphate. Starch + Orthophosphate <=> Amylose + D-Glucose 1-phosphate (R02111, EC 2.4.1.1). Catalysed by glycogen phosphorylase: sle_22120; 4-alpha-glucanotransferase: sle_45660.
2. D-Glucose 1-phosphate <=> D-Glucose 6-phosphate (R08639, EC 5.4.2.2). Catalysed by phosphoglucomutase: sle_66460.

Further reactions
- D-Glucose 1-phosphate => UDP-glucose. UTP + D-Glucose 1-phosphate <=> Diphosphate + UDP-glucose (R00289, EC 2.7.7.9). Catalysed by UTP--glucose-1-phosphate uridylyltransferase: sle_41020.
- D-Glucose => D-Glucose 6-phosphate. ATP + D-Glucose <=> ADP + D-Glucose 6-phosphate (R00299, EC 2.7.1.2). Catalysed by glucokinase: sle_50130, sle_60310, sle_39050, sle_14200, sle_13980.
- alpha,alpha-Trehalose => D-Glucose + beta-D-Glucose 1-phosphate. alpha,alpha-Trehalose + Orthophosphate <=> D-Glucose + beta-D-Glucose 1-phosphate (R02727, EC 2.4.1.64). Catalysed by alpha,alpha-trehalose phosphorylase: sle_04920.
- D-Glucose 6-phosphate <=> D-Fructose 6-phosphate (R00771, EC 5.3.1.9). Catalysed by glucose-6-phosphate isomerase: sle_11640, sle_51990.
- UDP-glucose + D-Glucose 6-phosphate => alpha,alpha'-Trehalose 6-phosphate. UDP-glucose + alpha-D-Glucose 6-phosphate <=> UDP + alpha,alpha'-Trehalose 6-phosphate (R02737, EC 2.4.1.15). Catalysed by trehalose 6-phosphate synthase: sle_39090.
- alpha,alpha'-Trehalose 6-phosphate => alpha,alpha-Trehalose. alpha,alpha'-Trehalose 6-phosphate + H2O <=> alpha,alpha-Trehalose + Orthophosphate (R02778, EC 3.1.3.12). Catalysed by trehalose 6-phosphate phosphatase: sle_39080.
- alpha,alpha-Trehalose => alpha,alpha'-Trehalose 6-phosphate. alpha,alpha-Trehalose + Protein N(pi)-phospho-L-histidine <=> alpha,alpha'-Trehalose 6-phosphate + Protein histidine (R02780, EC 2.7.1.201). Catalysed by sugar PTS system EIIA component: sle_57070.
- D-Glucose 1-phosphate + ADP-glucose => alpha-Maltose 1-phosphate. ADP-glucose + D-Glucose 1-phosphate <=> ADP + alpha-Maltose 1-phosphate (R11530, EC 2.4.1.342). Catalysed by alpha-maltose-1-phosphate synthase: sle_07320.
- alpha-Maltose 1-phosphate => Amylose. alpha-Maltose 1-phosphate + Amylose(n) <=> Orthophosphate + Amylose(n+2) (R09994, EC 2.4.99.16). Catalysed by starch synthase (maltosyl-transferring): sle_22140, sle_65350.
- Cellulose => Cellobiose. Cellulose + H2O <=> Cellulose + Cellobiose (R02886, EC 3.2.1.91). Catalysed by cellulose 1,4-beta-cellobiosidase: sle_12340.
- Cellobiose => D-Glucose. Cellobiose + H2O <=> 2 D-Glucose (R00306, EC 3.2.1.21). Catalysed by beta-glucosidase: sle_66530, sle_19980, sle_59070, sle_61080; beta-glucosidase: sle_66560, sle_13970, sle_04070, sle_04120, sle_44400, sle_44450, sle_61750, sle_60470.
- 6-Phospho-beta-D-glucosyl-(1,4)-D-glucose => D-Glucose 6-phosphate + D-Glucose. 6-Phospho-beta-D-glucosyl-(1,4)-D-glucose + H2O <=> D-Glucose + D-Glucose 6-phosphate (R00839, EC 3.2.1.86). Catalysed by 6-phospho-beta-glucosidase: sle_11490, sle_10770.
- Cellulose => Cellodextrin. Cellulose + H2O <=> Cellulose + Cellodextrin (R11307, EC 3.2.1.4). Catalysed by endoglucanase: sle_05320, sle_18090, sle_59090, sle_15630, sle_09940.
- Cellodextrin => Cellobiose + D-Glucose. Cellodextrin + (n-2) H2O <=> (n-2) D-Glucose + Cellobiose (R02887, EC 3.2.1.21). Catalysed by beta-glucosidase: sle_66530, sle_19980, sle_59070, sle_61080; beta-glucosidase: sle_66560, sle_13970, sle_04070, sle_04120, sle_44400, sle_44450, sle_61750, sle_60470.
- Cellodextrin <=> Cellobiose (R11308, EC 3.2.1.4, 3.2.1.91). Catalysed by endoglucanase: sle_05320, sle_18090, sle_59090, sle_15630, sle_09940; cellulose 1,4-beta-cellobiosidase: sle_12340.
- Starch <=> Dextrin + Maltose (R02112, EC 3.2.1.1). Catalysed by alpha-amylase: sle_49310; maltose alpha-D-glucosyltransferase / alpha-amylase: sle_65340, sle_22150.
- Maltose => D-Glucose. Maltose + H2O <=> 2 D-Glucose (R00028, EC 3.2.1.20). Catalysed by alpha-glucosidase: sle_49300, sle_57030, sle_34750.
- Maltose <=> alpha,alpha-Trehalose (R01557, EC 5.4.99.16). Catalysed by maltose alpha-D-glucosyltransferase / alpha-amylase: sle_65340, sle_22150.
- Maltose => Maltose 6'-phosphate. Protein N(pi)-phospho-L-histidine + Maltose <=> Protein histidine + Maltose 6'-phosphate (R04111, EC 2.7.1.208). Catalysed by sugar PTS system EIIA component: sle_57070.
- Maltose => D-Glucose + Amylose. Amylose + n D-Glucose <=> n Maltose (R05196, EC 2.4.1.25). Catalysed by 4-alpha-glucanotransferase: sle_45660.
- Maltose => alpha-Maltose 1-phosphate. ATP + Maltose <=> ADP + alpha-Maltose 1-phosphate (R09945, EC 2.7.1.175). Catalysed by maltokinase: sle_22160, sle_65330.
- Maltodextrin => Maltose. Maltodextrin + H2O <=> Maltose (R11262, EC 3.2.1.1). Catalysed by alpha-amylase: sle_49310; maltose alpha-D-glucosyltransferase / alpha-amylase: sle_65340, sle_22150.
- Sucrose => D-Glucose + D-Fructose. Sucrose + H2O <=> D-Fructose + D-Glucose (R00801, EC 3.2.1.20). Catalysed by alpha-glucosidase: sle_49300, sle_57030, sle_34750.
- D-Fructose => D-Fructose 6-phosphate. ATP + D-Fructose <=> ADP + D-Fructose 6-phosphate (R00760, EC 2.7.1.4). Catalysed by fructokinase: sle_51860.
- Sucrose => Sucrose 6-phosphate. Sucrose + Protein N(pi)-phospho-L-histidine <=> Sucrose 6-phosphate + Protein histidine (R00811, EC 2.7.1.211). Catalysed by sucrose PTS system EIIBCA or EIIBC component: sle_39220.
- beta-D-Glucoside => D-Glucose. beta-D-Glucoside + H2O <=> D-Glucose + ROH (R03527, EC 3.2.1.21). Catalysed by beta-glucosidase: sle_66530, sle_19980, sle_59070, sle_61080; beta-glucosidase: sle_66560, sle_13970, sle_04070, sle_04120, sle_44400, sle_44450, sle_61750, sle_60470.
